External stimuli response > pathogen > defense mechanisms > systemic acquired resistance (SAR) > regulatory protein (SNI1)
Gossypium hirsutum, MapMan bin assignment (PLAZA 5.0)

Identifier: 26.9.3.1.3
Parent bin: External stimuli response > pathogen > defense mechanisms > systemic acquired resistance (SAR)

Genes assigned to this bin (2):
- Gohir.A10G029200
- Gohir.D10G029700
